Organism: Coraliomargarita akajimensis DSM 45221. Proteins placed by automatic annotation (unreviewed entries).

Member: D-alanine--D-alanine ligase (EC 6.3.2.4). Genes: ddl (Caka_3074, D5EI47)
  2 D-alanine + ATP = D-alanyl-D-alanine + ADP + phosphate + H(+) [RHEA:11224]
Member: UDP-N-acetylmuramate dehydrogenase (EC 1.3.1.98). Genes: murB (Caka_3073, D5EI46)
  UDP-N-acetyl-alpha-D-muramate + NADP(+) = UDP-N-acetyl-3-O-(1-carboxyvinyl)-alpha-D-glucosamine + NADPH + H(+) [RHEA:12248]
Member: UDP-N-acetylmuramoyl-L-alanine--D-glutamate ligase (EC 6.3.2.9). Genes: murD (Caka_3069, D5EI42)
  UDP-N-acetyl-alpha-D-muramoyl-L-alanine + D-glutamate + ATP = UDP-N-acetyl-alpha-D-muramoyl-L-alanyl-D-glutamate + ADP + phosphate + H(+) [RHEA:16429]
Member: UDP-N-acetylglucosamine 1-carboxyvinyltransferase (EC 2.5.1.7). Genes: murA (Caka_1954, D5EKR5)
  phosphoenolpyruvate + UDP-N-acetyl-alpha-D-glucosamine = UDP-N-acetyl-3-O-(1-carboxyvinyl)-alpha-D-glucosamine + phosphate [RHEA:18681]
Member: UDP-N-acetylmuramoyl-L-alanyl-D-glutamate--2,6-diaminopimelate ligase (EC 6.3.2.13). Genes: murE (Caka_3066, D5EI39)
  UDP-N-acetyl-alpha-D-muramoyl-L-alanyl-D-glutamate + meso-2,6-diaminopimelate + ATP = UDP-N-acetyl-alpha-D-muramoyl-L-alanyl-gamma-D-glutamyl-meso-2,6-diaminopimelate + ADP + phosphate + H(+) [RHEA:23676]
Member: UDP-N-acetylmuramoyl-tripeptide--D-alanyl-D-alanine ligase (EC 6.3.2.10). Genes: Caka_3067 (D5EI40)
  D-alanyl-D-alanine + UDP-N-acetyl-alpha-D-muramoyl-L-alanyl-gamma-D-glutamyl-meso-2,6-diaminopimelate + ATP = UDP-N-acetyl-alpha-D-muramoyl-L-alanyl-gamma-D-glutamyl-meso-2,6-diaminopimeloyl-D-alanyl-D-alanine + ADP + phosphate + H(+) [RHEA:28374]
Member: phospho-N-acetylmuramoyl-pentapeptide-transferase (EC 2.7.8.13). Genes: mraY (Caka_3068, D5EI41)
  UDP-N-acetyl-alpha-D-muramoyl-L-alanyl-gamma-D-glutamyl-meso-2,6-diaminopimeloyl-D-alanyl-D-alanine + di-trans,octa-cis-undecaprenyl phosphate = di-trans,octa-cis-undecaprenyl diphospho-N-acetyl-alpha-D-muramoyl-L-alanyl-D-glutamyl-meso-2,6-diaminopimeloyl-D-alanyl-D-alanine + UMP [RHEA:28386]
Member: undecaprenyldiphospho-muramoylpentapeptide beta-N-acetylglucosaminyltransferase (EC 2.4.1.227). Genes: murG (Caka_3072, D5EI45)
  di-trans,octa-cis-undecaprenyl diphospho-N-acetyl-alpha-D-muramoyl-L-alanyl-D-glutamyl-meso-2,6-diaminopimeloyl-D-alanyl-D-alanine + UDP-N-acetyl-alpha-D-glucosamine = di-trans,octa-cis-undecaprenyl diphospho-[N-acetyl-alpha-D-glucosaminyl-(1->4)]-N-acetyl-alpha-D-muramoyl-L-alanyl-D-glutamyl-meso-2,6-diaminopimeloyl-D-alanyl-D-alanine + UDP + H(+) [RHEA:31227]
Other members. Genes: murJ (Caka_1048, D5EHM9), Caka_1357 (D5EIX7), Caka_0805 (D5EQ61), Caka_0881 (D5EQD5)

Pathway: peptidoglycan biosynthesis (cell wall biogenesis) in Coraliomargarita akajimensis DSM 45221.
